Organism: Clostridium fermenticellae. Proteins placed by automatic annotation (unreviewed entries).

Sub-pathway: IMP from hypoxanthine
Step 1 of 1: hypoxanthine phosphoribosyltransferase (EC 2.4.2.8). Genes: hpt (D4Z93_04515, A0A386H299), hpt (D4Z93_12425, A0A386H6V9)
  GMP + diphosphate = guanine + 5-phospho-alpha-D-ribose 1-diphosphate [RHEA:25424]
  IMP + diphosphate = hypoxanthine + 5-phospho-alpha-D-ribose 1-diphosphate [RHEA:17973]

Pathway: IMP biosynthesis via salvage pathway (purine metabolism) in Clostridium fermenticellae.
